Path2Models BMID000000141781: Styrene degradation
Organism: Burkholderia sp. (strain CCGE1002)
10 reactions and 37 genes.
The model assigns no subsystems; reactions are grouped by the KEGG pathway of their KEGG reaction, so a group may be only a fragment of its pathway. Arrows are two-way because the pipeline did not curate directions.

1. Homogentisate:oxygen 1,2-oxidoreductase (decyclizing), EC 1.13.11.5
   H(+) + 4-maleylacetoacetate <=> homogentisate + dioxygen  (intracellular)
   Genes: BC1002_0545 or BC1002_4182 or MetaCyc_GJ7J_4262_MONOMER or MetaCyc_GJ7J_551_MONOMER

2. Phenylacetaldehyde:NAD+ oxidoreductase, EC 1.2.1.39, 1.2.1.5
   H2O + phenylacetaldehyde + NAD(+) <=> 2 H(+) + NADH(2-) + phenylacetate  (intracellular)
   Genes: BC1002_1580

3. 2-phenylacetamide amidohydrolase, EC 3.5.1.4
   H(+) + H2O + 2-phenylacetamide <=> H(+) + NH4(+) + phenylacetate  (intracellular)
   Genes: BC1002_0103 or BC1002_1149 or BC1002_4124 or BC1002_5127

4. phenylacetonitrile aminohydrolase, EC 3.5.5.1
   2 H2O + phenylacetonitrile <=> NH4(+) + phenylacetate  (intracellular)
   Genes: BC1002_0496

5. R05551, EC 3.5.1.4, 3.5.1.49
   H2O + acrylamide <=> acrylate + NH4(+)  (intracellular)
   Genes: BC1002_0103 or BC1002_1149 or BC1002_4124 or BC1002_5127 or MetaCyc_GJ7J_6961_MONOMER or MetaCyc_GJ7J_4199_MONOMER or MetaCyc_GJ7J_4203_MONOMER or MetaCyc_GJ7J_4329_MONOMER or MetaCyc_GJ7J_4747_MONOMER or MetaCyc_GJ7J_5208_MONOMER or MetaCyc_GJ7J_5450_MONOMER or MetaCyc_GJ7J_105_MONOMER or MetaCyc_GJ7J_1165_MONOMER or MetaCyc_GJ7J_2301_MONOMER

6. Acrylonitrile aminohydrolase, EC 3.5.5.1, 3.5.5.5, 3.5.5.7
   H(+) + 2 H2O + acrylonitrile <=> H(+) + acrylate + NH4(+)  (intracellular)
   Genes: BC1002_5636

7. R05508, EC 2.8.3.1
   (S)-lactate + acetyl-CoA(4-) <=> lactoyl-CoA(4-) + acetate  (intracellular)
   Genes: BC1002_6047

8. acrylamide hydro-lyase, EC 4.2.1.66, 4.2.1.84
   H2O + acrylonitrile <=> acrylamide  (intracellular)

9. 4-Maleylacetoacetate cis-trans-isomerase, EC 5.2.1.2
   4-maleylacetoacetate <=> 4-fumarylacetoacetate(2-)  (intracellular)
   Genes: MetaCyc_GJ7J_303_MONOMER

10. 4-fumarylacetoacetate fumarylhydrolase, EC 3.7.1.2
   H2O + 4-fumarylacetoacetate(2-) <=> H(+) + acetoacetate + fumarate(2-)  (intracellular)
   Genes: BC1002_0217 or BC1002_0546 or MetaCyc_GJ7J_5853_MONOMER or MetaCyc_GJ7J_5898_MONOMER or MetaCyc_GJ7J_5904_MONOMER or MetaCyc_GJ7J_6410_MONOMER or MetaCyc_GJ7J_6523_MONOMER or MetaCyc_GJ7J_3446_MONOMER or MetaCyc_GJ7J_4252_MONOMER or MetaCyc_GJ7J_4258_MONOMER or MetaCyc_GJ7J_4263_MONOMER or MetaCyc_GJ7J_221_MONOMER or MetaCyc_GJ7J_302_MONOMER or MetaCyc_GJ7J_552_MONOMER